EMBL GEMs Asticcacaulis excentricus CB 48: Valine, leucine, and isoleucine metabolism
Organism: Asticcacaulis excentricus CB 48
17 reactions and 16 genes.
The model file names no subsystems; reactions are grouped by the subsystem or pathway that their identifiers have in BiGG, VMH, KEGG or MetaCyc, so a group may be only a fragment of its pathway.

- H+ + 2 Pyruvate → (S)-2-Acetolactate + CO2 in the cytosol. Acetolactate synthase (EC 2.2.1.6), encoded by WP_013479536.1.
- (R)-2,3-Dihydroxy-3-methylbutanoate + NADP+ ⇌ (S)-2-Acetolactate + H+ + NADPH in the cytosol. Ketol-acid reductoisomerase (2,3-dihydroxy-3-methylbutanoate) (EC 1.1.1.86), encoded by WP_013478234.1.
- (R)-2,3-Dihydroxy-3-methylbutanoate → 3-Methyl-2-oxobutanoate + H2O in the cytosol. Dihydroxy-acid dehydratase (2,3-dihydroxy-3-methylbutanoate) (EC 4.2.1.9), encoded by WP_013478236.1 or WP_013479238.1 or WP_013479402.1.
- 3-Methyl-2-oxobutanoate + Acetyl-CoA + H2O → 3-Carboxy-3-hydroxy-4-methylpentanoate + CoA + H+ in the cytosol. 2-isopropylmalate synthase (EC 2.3.3.13), encoded by WP_013478231.1 or WP_013479638.1 or WP_041658758.1.
- 2-Isopropylmaleate + H2O ⇌ 3-Carboxy-3-hydroxy-4-methylpentanoate in the cytosol. 2-isopropylmalate hydratase (EC 4.2.1.33), encoded by WP_013478229.1 or (WP_013478228.1 and WP_013478229.1).
- H2O + NAD+ + L-Valine ⇌ 3-Methyl-2-oxobutanoate + H+ + NADH + Ammonium in the cytosol. Valine dehydrogenase (EC 1.4.1.23, 1.4.1.9), encoded by WP_013479525.1.
- 2-Oxoglutarate + L-Valine ⇌ 3-Methyl-2-oxobutanoate + L-Glutamate in the cytosol. Valine transaminase (EC 2.6.1.6), encoded by WP_013478230.1.
- 2-Oxoglutarate + L-Isoleucine ⇌ (S)-3-Methyl-2-oxopentanoate + L-Glutamate in the cytosol. Isoleucine transaminase (EC 2.6.1.42), encoded by WP_013478230.1.
- 4-Methyl-2-oxopentanoate + L-Glutamate → 2-Oxoglutarate + L-Leucine in the cytosol. Leucine transaminase (irreversible) (EC 2.6.1.67), encoded by WP_013478230.1.
- H2O + L-Leucine + NAD+ ⇌ 4-Methyl-2-oxopentanoate + H+ + NADH + Ammonium in the cytosol. L leucine dehydrogenase (EC 1.4.1.9), encoded by WP_013479525.1.
- 3-Carboxy-2-hydroxy-4-methylpentanoate + NAD+ → 3-Carboxy-4-methyl-2-oxopentanoate + H+ + NADH in the cytosol. 3-isopropylmalate dehydrogenase (EC 1.1.1.85), encoded by WP_013478227.1.
- 3-Carboxy-4-methyl-2-oxopentanoate + H+ → 4-Methyl-2-oxopentanoate + CO2 in the cytosol. 2-Oxo-4-methyl-3-carboxypentanoate decarboxylation (EC 1.1.1.85), encoded by WP_013478227.1 (can also be spontaneous).
- 3-Carboxy-2-hydroxy-4-methylpentanoate ⇌ 2-Isopropylmaleate + H2O in the cytosol. 3-isopropylmalate dehydratase (EC 4.2.1.33), encoded by WP_013478229.1 or (WP_013478228.1 and WP_013478229.1).
- L-Threonine → 2-Oxobutanoate + Ammonium in the cytosol. L-threonine deaminase (EC 4.3.1.19), encoded by WP_013479777.1 or WP_013479789.1.
- 2-Oxobutanoate + H+ + Pyruvate → (S)-2-Aceto-2-hydroxybutanoate + CO2 in the cytosol. 2-aceto-2-hydroxybutanoate synthase (EC 2.2.1.6), encoded by WP_013479536.1.
- (S)-2-Aceto-2-hydroxybutanoate + H+ + NADPH ⇌ (R)-2,3-Dihydroxy-3-methylpentanoate + NADP+ in the cytosol. Ketol-acid reductoisomerase (2-Acetolactate) (EC 1.1.1.86), encoded by WP_013478234.1 or WP_013479227.1.
- (R)-2,3-Dihydroxy-3-methylpentanoate → (S)-3-Methyl-2-oxopentanoate + H2O in the cytosol. Dihydroxy-acid dehydratase (2,3-dihydroxy-3-methylpentanoate) (EC 4.2.1.9), encoded by WP_013478236.1 or WP_013479238.1 or WP_013479402.1.

Genes: WP_013479536.1, WP_013478236.1, WP_013479238.1, WP_013479402.1, WP_013478230.1, WP_013478227.1, WP_013478229.1, WP_013478228.1, WP_013478231.1, WP_013479638.1, WP_041658758.1, WP_013478234.1, WP_013479227.1, WP_013479525.1, WP_013479777.1, WP_013479789.1